Hydrogen sulfide biosynthesis in Nitrosomonas supralitoralis

Class: Sulfur metabolism. Proteins placed by automatic annotation (unreviewed entries).

Sub-pathway: sulfite from sulfate
Step 1 of 3: sulfate adenylyltransferase (EC 2.7.7.4). Genes: cysN (C7H79_07365, A0A2P7NVU4), cysD (C7H79_02840, A0A2P7NYK4)
  sulfate + ATP + H(+) = adenosine 5'-phosphosulfate + diphosphate [RHEA:18133]
Step 1 of 3: sulfate adenylyltransferase (EC 2.7.7.4); adenylyl-sulfate kinase (EC 2.7.1.25). Genes: cysC (C7H79_02845, A0A2P7NYG9)
  sulfate + ATP + H(+) = adenosine 5'-phosphosulfate + diphosphate [RHEA:18133]
  adenosine 5'-phosphosulfate + ATP = 3'-phosphoadenylyl sulfate + ADP + H(+) [RHEA:24152]
